L-tryptophan biosynthesis in Fusarium albosuccineum

Class: Amino-acid biosynthesis. Proteins placed by automatic annotation (unreviewed entries).

Sub-pathway: L-tryptophan from chorismate
Step 4 of 5: indole-3-glycerol-phosphate synthase (EC 4.1.1.48); phosphoribosylanthranilate isomerase (EC 5.3.1.24); anthranilate synthase (EC 4.1.3.27). Genes: FALBO_15389 (A0A8H4P564)
  1-(2-carboxyphenylamino)-1-deoxy-D-ribulose 5-phosphate + H(+) = (1S,2R)-1-C-(indol-3-yl)glycerol 3-phosphate + CO2 + H2O [RHEA:23476]
  N-(5-phospho-beta-D-ribosyl)anthranilate = 1-(2-carboxyphenylamino)-1-deoxy-D-ribulose 5-phosphate [RHEA:21540]
  chorismate + L-glutamine = anthranilate + pyruvate + L-glutamate + H(+) [RHEA:21732]
Step 5 of 5: tryptophan synthase (EC 4.2.1.20). Genes: FALBO_8347 (A0A8H4LB17), FALBO_11664 (A0A8H4P8Q5)
  (1S,2R)-1-C-(indol-3-yl)glycerol 3-phosphate + L-serine = D-glyceraldehyde 3-phosphate + L-tryptophan + H2O [RHEA:10532]
